L-phenylalanine biosynthesis in Arenibacter aquaticus

Class: Amino-acid biosynthesis. Proteins placed by automatic annotation (unreviewed entries).

Sub-pathway: phenylpyruvate from prephenate
Step 1 of 1: prephenate dehydratase (EC 4.2.1.51). Genes: EHW67_11680 (A0A3S0BX58)
  prephenate + H(+) = 3-phenylpyruvate + CO2 + H2O [RHEA:21648]
